Nutrient uptake > nitrogen assimilation > nitrate assimilation > nitrate reductase
Brassica napus, MapMan bin assignment (PLAZA 5.0)

Identifier: 25.1.3.1
Parent bin: Nutrient uptake > nitrogen assimilation > nitrate assimilation

Genes assigned to this bin (6):
A02p21820, A07p27850, A07p43060, C02p35110, C06p30820, C06p51710
